SHC1 events in ERBB4 signaling

Organism: Canis familiaris
Source: Reactome R-CFA-1250347

Inferred computationally, by protein orthology, from the curated human pathway; names of forms and residue numbers follow that pathway's proteins.

Parent pathway: Signaling by ERBB4

Steps in order:

Step 1: SHC1 binds P-ERBB4 isoform dimers
Equation: SHC1(1-583) [cytosol] + p-ERBB4 homodimers [plasma membrane] => SHC1:p-ERBB4 [plasma membrane]
Where:
  p-ERBB4 homodimers = any of p-ERBB4jmAcyt2 homodimer, p-ERBB4cyt1 homodimers
  p-ERBB4jmAcyt2 homodimer = complex of 2 NRGs/EGF-like ligands:p-ERBB4cyt2
  NRGs/EGF-like ligands:p-ERBB4cyt2 = complex of NRGs/EGF-like ligands, phospho-ERBB4(26-1292) {O4'-phospho-L-tyrosine at 1172, O4'-phospho-L-tyrosine at 1226}
  NRGs/EGF-like ligands = any of EGF-like growth factors, NRG1/2/3/4
  EGF-like growth factors = any of BTC(32-111), EREG(63-108), HBEGF(63-148)
  NRG1/2/3/4 = any of NRG1, NRG2, NRG3
  p-ERBB4cyt1 homodimers = any of p-ERBB4jmAcyt1, p-ERBB4jmBcyt1
  p-ERBB4jmAcyt1 = complex of 2 NRGs/EGF-like ligands:p-ERBB4cyt1
  NRGs/EGF-like ligands:p-ERBB4cyt1 = complex of NRGs/EGF-like ligands, phospho-ERBB4(26-1308) {O4'-phospho-L-tyrosine at 1056, O4'-phospho-L-tyrosine at 1188, O4'-phospho-L-tyrosine at 1242}
  p-ERBB4jmBcyt1 = complex of 2 NRGs/EGF-like ligands:P-ERBB4jmBcyt1
  NRGs/EGF-like ligands:P-ERBB4jmBcyt1 = complex of NRGs/EGF-like ligands, phospho-ERBB4(26-1298) {O4'-phospho-L-tyrosine at 1046, O4'-phospho-L-tyrosine at 1178, O4'-phospho-L-tyrosine at 1232}
  SHC1:p-ERBB4 = complex of SHC1(1-583), p-ERBB4 homodimers
Evidence (PubMed): 8665853, 8617750, 18721752
Follows, from another pathway: Trans-autophosphorylation of ERBB4 homodimers (in Signaling by ERBB4)
Followed by: step 2

Step 2: Phosphorylation of SHC1 by ERBB4 homodimers
Equation: SHC1:p-ERBB4 [plasma membrane] + 2 ATP [cytosol] => p-Y349,350-SHC1:p-ERBB4 [plasma membrane] + 2 ADP [cytosol]
Catalysed by: SHC1:p-ERBB4 [plasma membrane], protein tyrosine kinase activity (EC 2.7.10.2)
Where:
  p-Y349,350-SHC1:p-ERBB4 = complex of phospho-SHC1(1-583) {O4'-phospho-L-tyrosine at 349, O4'-phospho-L-tyrosine at 350}, p-ERBB4 homodimers
Evidence (PubMed): 10722704
Followed by: step 3

Step 3: Recruitment of GRB2:SOS1 to phosphorylated SHC1 in complex with phosphorylated ERBB4 homodimers
Equation: p-Y349,350-SHC1:p-ERBB4 [plasma membrane] + GRB2-1:SOS1 [cytosol] => GRB2:SOS1:p-Y349,350-SHC1:p-ERBB4 [plasma membrane]
Where:
  GRB2-1:SOS1 = complex of SOS1, GRB2-1
  GRB2:SOS1:p-Y349,350-SHC1:p-ERBB4 = complex of p-Y349,350-SHC1:p-ERBB4, GRB2-1:SOS1
Evidence (PubMed): 10722704
Followed by: step 4

Step 4: RAS guanyl-nucleotide exchange mediated by SOS1 in complex with GRB2 and p-Y349,350-SHC1:p-ERBB4
Equation: p21 RAS:GDP [plasma membrane] + GTP [cytosol] => GDP [cytosol] + p21 RAS:GTP [plasma membrane]
Catalysed by: GRB2:SOS1:p-Y349,350-SHC1:p-ERBB4 [plasma membrane], guanyl-nucleotide exchange factor activity
Where:
  p21 RAS:GDP = complex of GDP, mature p21 RAS
  mature p21 RAS = any of S-Farn-Me-PalmS KRAS4A, S-Farn-Me PalmS NRAS, S-Farn-Me-2xPalmS HRAS
  S-Farn-Me-PalmS KRAS4A: with S-farnesyl-L-cysteine methyl ester at 186, S-palmitoyl-L-cysteine at 180
  S-Farn-Me PalmS NRAS: with S-farnesyl-L-cysteine methyl ester at 186, S-palmitoyl-L-cysteine at 181
  S-Farn-Me-2xPalmS HRAS: with S-farnesyl-L-cysteine methyl ester at 186, S-palmitoyl-L-cysteine at 181, S-palmitoyl-L-cysteine at 184
  p21 RAS:GTP = complex of GTP, mature p21 RAS
Evidence (PubMed): 10722704
Leads on, in another pathway, to: RAS GEFs promote RAS nucleotide exchange (in RAF/MAP kinase cascade)

Members (13): BTC, ERBB4, EREG, GRB2, HBEGF, HRAS, KRAS, NRAS, NRG1, NRG2, NRG3, SHC1, SOS1